Organism: Ceratophyllum demersum
Source: MapMan bin assignment (PLAZA 5.0)

Genes assigned to this bin (1):
- CDE11G0513

MapMan bin: Chromatin organisation > nucleosome remodeling > ALC1 chromatin remodeling complex > ATPase component ALC1
Identifier: 12.4.5.1
Parent bin: Chromatin organisation > nucleosome remodeling > ALC1 chromatin remodeling complex
